Starch biosynthesis

Organism: Medicago truncatula
Source: Plant Reactome R-MTR-1119477; GO: starch biosynthetic process (GO:0019252)

Inferred computationally, by protein orthology, from the curated rice pathway; names of forms and residue numbers follow that pathway's proteins.

Part of: Carbohydrate metabolism; Root gravitropism; Regulatory network of nutrient accumulation

Steps, following the curated links (steps without a link are placed after those that make their inputs):

(1) Glucose-6-phosphate isomerase
Fru(6)P => G6P
Compartment: cytosol
Where:
  Fru(6)P = beta-D-fructofuranose 6-phosphate(2-)
  G6P = alpha-D-glucose 6-phosphate(2-)

(2) Glucose-6-phosphate/phosphate transport
G6P [cytosol] => G6P [amyloplast]
Enzyme or catalyst: Homologues of OsGPT1 [amyloplast], glucose-6-phosphate transmembrane transporter activity
Where:
  Homologues of OsGPT1 = any of LOC25486118, LOC112421318, LOC11421702

(3) Phosphoglucomutase
G6P => G1P
Compartment: cytosol
Enzyme or catalyst: LOC11413693, phosphoglucomutase activity (EC 5.4.2.2)
Where:
  G1P = alpha-D-glucose 1-phosphate(2-)
Follows, from another pathway: UTP--glucose-1-phosphate uridylyltransferase (in Galactose degradation II)
Followed by: step 8, step 4
Leads on, in another pathway, to: UTP--glucose-1-phosphate uridylyltransferase (in Galactose degradation II); alpha-D-glucose 6-phosphate <=> fructose-6-phosphate [cytosol] (in Cytosolic glycolysis); UTP--glucose-1-phosphate uridylyltransferase (in Sucrose biosynthesis)

(4) Glucose-1-phosphate adenylyltransferase (amyloplast)
G1P + ATP + H+ => PPi + ADP-alpha-D-glucose
Compartment: amyloplast
Enzyme or catalyst: AGPase-amyloplast-located, glucose-1-phosphate adenylyltransferase activity (EC 2.7.7.27)
Where:
  ADP-alpha-D-glucose = ADP alpha-D-glucoside
  AGPase-amyloplast-located = complex of 2 Homologues of AGPS1, 2 AGPL
  Homologues of AGPS1 = any of LOC11418715, LOC11436552
  AGPL = any of Homologues of AGPL1, Homologues of AGPL3, LOC11430038
  Homologues of AGPL1 = any of gene50790, LOC11443131
  Homologues of AGPL3 = any of gene19965, LOC25490207, LOC11417144

(5) Starch synthase (amyloplast)
ADP-alpha-D-glucose + (1,4-alpha-glycosyl)n => (1,4-alpha-glycosyl)n + ADP + H+
Compartment: amyloplast
Enzyme or catalyst: soluble Starch Synthase (SSs), alpha-1,4-glucan glucosyltransferase (ADP-glucose donor) activity (EC 2.4.1.21)
Where:
  (1,4-alpha-glycosyl)n = (1->4)-alpha-D-glucan
  soluble Starch Synthase (SSs) = any of LOC25486162, LOC11427675, LOC25493390, LOC11421652, soluble Starch Synthase (SSIIIA/SSIII-2) (LOC25486162)
Followed by: step 6

(6) Amylopectin formation is catalyzed by the starch branching enzyme (SBE), starch de-branching (DBE) enzymes/Isoamylase (ISA), and pullulanase.
(1,4-alpha-glycosyl)n => amylopectin
Compartment: amyloplast
Enzyme or catalyst: SBE and DBE enzymes, 1,4-alpha-glucan branching enzyme activity (EC 2.4.1.18)
Where:
  SBE and DBE enzymes = any of LOC11427173, LOC25488992, SBE1 (LOC25490305), ISA2 (LOC25499096), ISA3 (LOC11434670), LOC25484818

(7) Amylose biosynthesis by Granule-Bound Starch Synthase (GBSS)
ADP-alpha-D-glucose + (1,4-alpha-glycosyl)n => amylose + ADP + H+
Compartment: amyloplast
Enzyme or catalyst: granule-bound Starch Synthase (GBSS), alpha-1,4-glucan glucosyltransferase (ADP-glucose donor) activity (EC 2.4.1.21)
Where:
  granule-bound Starch Synthase (GBSS) = any of Homologues of granule-bound starch synthase 1 (GBSSI, or Waxy), Homologues of granule-bound starch synthase II (GBSSII)
  Homologues of granule-bound starch synthase 1 (GBSSI, or Waxy) = any of granule-bound starch synthase 1 (GBSSI, or Waxy) (LOC25500617), granule-bound starch synthase 1 (GBSSI, or Waxy) (LOC25484575)
  Homologues of granule-bound starch synthase II (GBSSII) = any of LOC25500617, LOC25484575

(8) ADP-glucose pyrophosphorylase (AGPase)
G1P + H+ + ATP => ADP-D-glucose + PPi
Compartment: cytosol
Enzyme or catalyst: AGPase-cytosolic, glucose-1-phosphate adenylyltransferase activity (EC 2.7.7.27)
Where:
  ADP-D-glucose = ADP alpha-D-glucoside
  AGPase-cytosolic = complex of 2 Homologues of AGPL2, 2 Homologues of AGPS2
  Homologues of AGPL2 = any of gene19965, LOC25490207, LOC11417144
  Homologues of AGPS2 = any of LOC11418715, LOC11436552

(9) Phosphoglucomutase (plastid stroma)
G6P => G1P
Compartment: amyloplast
Enzyme or catalyst: phosphoglucomutase, phosphoglucomutase activity (EC 5.4.2.2)
Where:
  phosphoglucomutase = any of LOC11445217, LOC11422976
Follows, from another pathway: UTP--glucose-1-phosphate uridylyltransferase (in Galactose degradation II)

Participating genes (26): LOC112421318, LOC11413693, LOC11417144, LOC11418715, LOC11421652, LOC11421702, LOC11422976, LOC11427173, LOC11427675, LOC11430038, LOC11434670, LOC11436552, LOC11443131, LOC11445217, LOC25484575, LOC25484818, LOC25486118, LOC25486162, LOC25488992, LOC25490207, LOC25490305, LOC25493390, LOC25499096, LOC25500617, gene19965, gene50790